Organism: Halobacteriovorax marinus SJ, genome GCF_000210915.2 (Bdellovibrionota); 4 of 8 orthologous groups of one pathway present.

- Rpe, Ribulose-5-phosphate 3-epimerase (COG0036; EC 5.1.3.1): BMS_RS16350 (WP_014245931.1, 216 aa)
- RpiB, Ribose 5-phosphate isomerase B (COG0698; EC 5.3.1.6): BMS_RS14465 (WP_014245566.1, 146 aa)
- TktA, Transketolase (COG0021; EC 2.2.1.1): BMS_RS05355 (WP_014243778.1, 663 aa)
- TalB, Transaldolase (COG0176; EC 2.2.1.2): BMS_RS09575 (WP_014244610.1, 214 aa)
Not found in this genome: Zwf (COG0364), Pgl (COG0363), Gnd (COG0362), RpiA (COG0120)

Pathway or system: Pentose phosphate pathway.
